Molybdopterin biosynthesis in Vibrio casei

Class: Cofactor biosynthesis. Proteins placed by automatic annotation (unreviewed entries).

Member: molybdopterin synthase (EC 2.8.1.12). Genes: CIK83_07775 (A0A368LNP0)
  2 [molybdopterin-synthase sulfur-carrier protein]-C-terminal-Gly-aminoethanethioate + cyclic pyranopterin phosphate + H2O = molybdopterin + 2 [molybdopterin-synthase sulfur-carrier protein]-C-terminal Gly-Gly + 2 H(+) [RHEA:26333]
Member: molybdopterin adenylyltransferase (EC 2.7.7.75). Genes: CIK83_12400 (A0A368LHN1)
  molybdopterin + ATP + H(+) = adenylyl-molybdopterin + diphosphate [RHEA:31331]
Member: molybdopterin molybdotransferase (EC 2.10.1.1). Genes: CIK83_12760 (A0A368LHU0)
  adenylyl-molybdopterin + molybdate = Mo-molybdopterin + AMP + H(+) [RHEA:35047]
Member: GTP 3',8-cyclase (EC 4.1.99.22). Genes: moaA (CIK83_07795, A0A368LQ47)
  GTP + AH2 + S-adenosyl-L-methionine = (8S)-3',8-cyclo-7,8-dihydroguanosine 5'-triphosphate + 5'-deoxyadenosine + L-methionine + A + H(+) [RHEA:49576]
Member: cyclic pyranopterin monophosphate synthase (EC 4.6.1.17). Genes: moaC (CIK83_07785, A0A368LNX2)
  (8S)-3',8-cyclo-7,8-dihydroguanosine 5'-triphosphate = cyclic pyranopterin phosphate + diphosphate [RHEA:49580]
Other members. Genes: CIK83_07780 (A0A368LNN3), moaB (CIK83_07790, A0A368LNR5)
